Ubiquinone biosynthesis in Kineococcus radiotolerans SRS30216 ATCC BAA-149

Genome GCF_000017305.1 (Actinomycetota); 4 of 9 orthologous groups present.

- UbiA, 4-hydroxybenzoate polyprenyltransferase (COG0382; EC 2.5.1.39): KRAD_RS14480 (WP_012086373.1, 300 aa)
- UbiH, 2-polyprenyl-6-methoxyphenol hydroxylase (COG0654; EC 1.14.13.240): KRAD_RS07215 (WP_041292830.1, 391 aa), KRAD_RS20020 (WP_012087482.1, 417 aa), KRAD_RS20905 (WP_012087673.1, 519 aa), KRAD_RS21630 (WP_012087838.1, 373 aa)
- AarF, Probable protein kinase of UbiI (COG0661): KRAD_RS14105 (WP_012086295.1, 552 aa)
- UbiG, 2-polyprenyl-6-hydroxyphenol methylase (COG2227; EC 2.1.1.222): KRAD_RS16595 (WP_012086803.1, 268 aa), KRAD_RS17925 (WP_041293470.1, 247 aa), KRAD_RS20015 (WP_012087481.1, 248 aa), KRAD_RS20295 (WP_012087536.1, 225 aa), KRAD_RS21070 (WP_012087708.1, 253 aa), KRAD_RS25705 (WP_012086390.1, 666 aa)
Not found in this genome: UbiC (COG3161), UbiD (COG0043), UbiX (COG0163), COQ7 (COG2941), COQ4 (COG5031)
